# Carbohydrate metabolism > starch metabolism > granule initiation > initiation factor (MRC/PII1)

Organism: Anthoceros agrestis
Source: MapMan bin assignment (PLAZA 5.0)

Genes assigned to this bin (1):
- AagrBONN_evm.TU.Sc2ySwM_228.5616

Identifier: 3.2.1.3
Parent bin: Carbohydrate metabolism > starch metabolism > granule initiation
